Target: Mxi1
Organism: Rattus norvegicus (translated from human by orthology)
Evidence: text mining, prediction, high-throughput screens or automatic expansion of pathway diagrams; not curated as such by hand
Identifier: K3W4V2

Text-mined or predicted regulation:
A6HC66 induces transcription of Mxi1 [GEREDB; PMID 17482131]
Mxi1 induces transcription of Mxi1 [ExTRI, ReMap, DoRothEA confidence D; PMID 24403858]
Myc (Myc proto-oncogene protein) induces transcription of Mxi1 [ExTRI, ReMap, DoRothEA confidence D; PMID 14716294]
Sp1 (Transcription factor Sp1) regulates transcription of Mxi1 [FANTOM4, ReMap, DoRothEA confidence B; PMID 10497252]
Tfap2a induces transcription of Mxi1 [ExTRI; PMID 10497252]
Transcription factors without a cited paper, each regulates transcription of Mxi1: A0A0A0MY02, A0A0G2K7Q3, A0A8I5ZW83, A6HRJ3, A6HTZ6, A6IQQ6, A6JIQ4, A6K4S7, A6KCI3, Atf7, Bcl6, Bhlhe40, Cebpd, Creb1, Creb3l1, Crem, E2f5, Irf2, Kdm5b, Klf1, Max, Maz, Neurod1, Nfe2, Nfkb1, Nr4a1, Nrf1, Prdm1, Smad4, Sox6, Sox9, Tbp, Zbtb7a, Zfp318, Zfp644, Zfp658, Zhx2, Zkscan1 [ReMap, DoRothEA confidence D]; A0A8I5ZMQ8, Egr1, Ets1, Fos, Foxa1, Gata3, Hnf4a, Mitf, Runx1, Tfap2c, Tp53 [PAZAR, DoRothEA confidence D]; A6K2T4, Six5 [ENCODE-proximal, ReMap, DoRothEA confidence D]; E2f2 [RegNetwork, TRED, DoRothEA confidence D]; E2f4 [PAZAR, ReMap, DoRothEA confidence B]; E2f6, Gata1 [HOCOMOCO, ReMap, DoRothEA confidence C]; Foxp1, Gata2 [HOCOMOCO, PAZAR, DoRothEA confidence C]; Foxp2, Hbp1, Sp4, Yy1 [ARACNe-GTEx, ReMap, DoRothEA confidence C]